Nucleotide Salvage Pathway in Clostridium arbusti SL206
Subsystem of EMBL GEMs Clostridium arbusti SL206, a genome-scale metabolic model of Clostridium arbusti SL206. It holds 85 reactions and 48 genes.
The model file names no subsystems; reactions are grouped by the subsystem or pathway that their identifiers have in BiGG, VMH, KEGG or MetaCyc, so a group may be only a fragment of its pathway.

reaction | equation | compartment | EC | gene rule | PMID
ADK1: Adenylate kinase | AMP + ATP <=> 2 ADP | cytosol | 2.7.4.3 | WP_010237743.1 | -
ATPHs: ATP amine hydrolysis (spontaneous) | ATP + H+ + H2O => ITP + Ammonium | cytosol | 3.5.4.18 | none (spontaneous) | -
NTP10: Nucleoside-triphosphatase (ITP) | H2O + ITP => H+ + IDP + Phosphate | cytosol | 3.6.1.5 | WP_010240294.1 | -
NTPP9: Nucleoside triphosphate pyrophosphorylase (itp) | H2O + ITP => H+ + IMP + Diphosphate | cytosol | 3.6.1.8 | WP_010234486.1 or WP_010235220.1 | -
NTD11: 5'-nucleotidase (IMP) | H2O + IMP => Inosine + Phosphate | cytosol | 3.1.3.5 | WP_010236527.1 | -
PUNP5: Purine-nucleoside phosphorylase (Inosine) | Inosine + Phosphate <=> Hypoxanthine + Alpha-D-Ribose 1-phosphate | cytosol | 2.4.2.15 | WP_010240599.1 | -
HXAND: Hypoxanthine dehydrogenase | H2O + Hypoxanthine + NAD+ => H+ + NADH + Xanthine | cytosol | 1.17.1.4 | WP_010236228.1 or WP_010237017.1 or (WP_010236987.1 and WP_010236989.1 and WP_010236991.1) | -
PUNP7: Purine-nucleoside phosphorylase (Xanthosine) | Phosphate + Xanthosine <=> Alpha-D-Ribose 1-phosphate + Xanthine | cytosol | 2.4.2.1 | WP_010240599.1 | -
PUNP1: Purine-nucleoside phosphorylase (Adenosine) | Adenosine + Phosphate <=> Adenine + Alpha-D-Ribose 1-phosphate | cytosol | 2.4.2.1 | WP_010240599.1 | -
ADD: Adenine deaminase | Adenine + H+ + H2O => Hypoxanthine + Ammonium | cytosol | 3.5.4.2 | WP_026038389.1 | -
HXPRT: Hypoxanthine phosphoribosyltransferase (Hypoxanthine) | Hypoxanthine + 5-Phospho-alpha-D-ribose 1-diphosphate => IMP + Diphosphate | cytosol | 2.4.2.8 | WP_010240172.1 | -
PUNP6: Purine-nucleoside phosphorylase (Deoxyinosine) | Deoxyinosine + Phosphate <=> 2-Deoxy-D-ribose 1-phosphate + Hypoxanthine | cytosol | 2.4.2.4 | WP_010240599.1 | -
DURIPP: Deoxyuridine phosphorylase | Deoxyuridine + Phosphate <=> 2-Deoxy-D-ribose 1-phosphate + Uracil | cytosol | 2.4.2.4 | WP_010240598.1 or WP_010240599.1 | -
PUNP2: Purine-nucleoside phosphorylase (Deoxyadenosine) | Deoxyadenosine + Phosphate <=> 2-Deoxy-D-ribose 1-phosphate + Adenine | cytosol | 2.4.2.1 | WP_010240599.1 | -
PUNP4: Purine-nucleoside phosphorylase (Deoxyguanosine) | Deoxyguanosine + Phosphate <=> 2-Deoxy-D-ribose 1-phosphate + Guanine | cytosol | 2.4.2.4 | WP_010240599.1 | -
TMDPP: Thymidine phosphorylase | Phosphate + Thymidine <=> 2-Deoxy-D-ribose 1-phosphate + Thymine | cytosol | 2.4.2.4 | WP_010240598.1 | -
GUAD: Guanine deaminase | Guanine + H+ + H2O => Ammonium + Xanthine | cytosol | 3.5.4.3 | WP_010237392.1 | -
XAND: Xanthine dehydrogenase | H2O + NAD+ + Xanthine => H+ + NADH + Urate | cytosol | 1.17.1.4 | WP_010236228.1 or WP_010237017.1 or (WP_010236987.1 and WP_010236989.1 and WP_010236991.1) | -
XPPT: Xanthine phosphoribosyltransferase | 5-Phospho-alpha-D-ribose 1-diphosphate + Xanthine => Diphosphate + Xanthosine 5'-phosphate | cytosol | 2.4.2.8 | WP_010234387.1 | -
NTD10: 5'-nucleotidase (XMP) | H2O + Xanthosine 5'-phosphate => Phosphate + Xanthosine | cytosol | 3.1.3.5 | WP_010232918.1 or WP_010236527.1 | -
GUAPRT: Guanine phosphoribosyltransferase | Guanine + 5-Phospho-alpha-D-ribose 1-diphosphate => GMP + Diphosphate | cytosol | 2.4.2.8 | WP_010235245.1 or WP_010240172.1 | -
GK1: Guanylate kinase (GMP:ATP) | ATP + GMP <=> ADP + GDP | cytosol | 2.7.4.8 | WP_010240878.1 | -
NTD9: 5'-nucleotidase (GMP) | GMP + H2O => Guanosine + Phosphate | cytosol | 3.1.3.5 | WP_010232918.1 or WP_010236527.1 | -
PUNP3: Purine-nucleoside phosphorylase (Guanosine) | Guanosine + Phosphate <=> Guanine + Alpha-D-Ribose 1-phosphate | cytosol | 2.4.2.15 | WP_010240599.1 | -
PYNP2r: Pyrimidine-nucleoside phosphorylase (uracil) | Phosphate + Uridine <=> Alpha-D-Ribose 1-phosphate + Uracil | cytosol | 2.4.2.3 | WP_010240598.1 | -
DURADx: Dihydrouracil dehydrogenase (NAD) | 5,6-dihydrouracil + NAD+ <=> H+ + NADH + Uracil | cytosol | 1.3.1.1 | (WP_010236997.1 and WP_010239112.1) or (WP_010239112.1 and WP_026038501.1) | -
UPPRT: Uracil phosphoribosyltransferase | 5-Phospho-alpha-D-ribose 1-diphosphate + Uracil => Diphosphate + UMP | cytosol | 2.4.2.9 | WP_010236211.1 or WP_010237278.1 | -
NTD2: 5'-nucleotidase (UMP) | H2O + UMP => Phosphate + Uridine | cytosol | 3.1.3.5 | WP_010232918.1 or WP_010236527.1 | -
UMPK: UMP kinase | ATP + UMP <=> ADP + UDP | cytosol | 2.7.4.4 | WP_010236153.1 | -
ADPT: Adenine phosphoribosyltransferase | Adenine + 5-Phospho-alpha-D-ribose 1-diphosphate => AMP + Diphosphate | cytosol | 2.4.2.8 | WP_010233511.1 or WP_010235245.1 | -
CYTK1: Cytidylate kinase (CMP) | ATP + CMP <=> ADP + CDP | cytosol | 2.7.4.25 | WP_010239358.1 | -
NDPK3: Nucleoside-diphosphate kinase (ATP:CDP) | ATP + CDP <=> ADP + CTP | cytosol | 2.7.4.6 | WP_010238074.1 | -
NTP5: Nucleoside-triphosphatase (CTP) | CTP + H2O => CDP + H+ + Phosphate | cytosol | 3.6.1.5 | WP_010240294.1 | -
RNDR3: Ribonucleoside-diphosphate reductase (CDP) | CDP + Reduced thioredoxin => DCDP + H2O + Oxidized thioredoxin | cytosol | 1.17.4.1 | WP_010233449.1 or (WP_010234683.1 and WP_010234685.1) | -
CYTK2: Cytidylate kinase (dCMP) | ATP + DCMP <=> ADP + DCDP | cytosol | 2.7.4.25 | WP_010239358.1 | -
NDPK7: Nucleoside-diphosphate kinase (ATP:dCDP) | ATP + DCDP <=> ADP + DCTP | cytosol | 2.7.4.6 | WP_010238074.1 | -
DCTPD: DCTP deaminase | DCTP + H+ + H2O => DUTP + Ammonium | cytosol | 3.5.4.13 | WP_010233494.1 | -
DUTPDP: DUTP diphosphatase | DUTP + H2O => DUMP + H+ + Diphosphate | cytosol | 3.6.1.23 | WP_010233784.1 | -
NTD1: 5'-nucleotidase (dUMP) | DUMP + H2O => Deoxyuridine + Phosphate | cytosol | 3.1.3.89 | WP_010232918.1 or WP_010236527.1 | -
DURIK1: Deoxyuridine kinase (ATP:Deoxyuridine) | ATP + Deoxyuridine => ADP + DUMP + H+ | cytosol | 2.7.1.21 | WP_010236191.1 | -
TMDS: Thymidylate synthase | DUMP + 5,10-Methylenetetrahydrofolate => 7,8-Dihydrofolate + DTMP | cytosol | 2.1.1.45 | WP_010237646.1 or WP_010239420.1 | -
DTMPK: DTMP kinase | ATP + DTMP <=> ADP + DTDP | cytosol | 2.7.4.9 | - | -
NDPK4: Nucleoside-diphosphate kinase (ATP:dTDP) | ATP + DTDP <=> ADP + DTTP | cytosol | 2.7.4.6 | WP_010238074.1 | -
NTPP7: Nucleoside triphosphate pyrophosphorylase (dttp) | DTTP + H2O => DTMP + H+ + Diphosphate | cytosol | 3.6.1.19 | WP_010235220.1 | -
NTD5: 5'-nucleotidase (dTMP) | DTMP + H2O => Phosphate + Thymidine | cytosol | 3.1.3.89 | WP_010232918.1 or WP_010236527.1 | -
TMDK1: Thymidine kinase (ATP:thymidine) | ATP + Thymidine => ADP + DTMP + H+ | cytosol | 2.7.1.21 | WP_010236191.1 | -
URIDK2r: Uridylate kinase (dUMP) | ATP + DUMP <=> ADP + DUDP | cytosol | 2.7.4.9 | WP_010236153.1 | -
NDPK6: Nucleoside-diphosphate kinase (ATP:dUDP) | ATP + DUDP <=> ADP + DUTP | cytosol | 2.7.4.6 | WP_010238074.1 | -
NTPP3: Nucleoside triphosphate pyrophosphorylase (dctp) | DCTP + H2O => DCMP + H+ + Diphosphate | cytosol | 3.6.1.65 | WP_010235220.1 | -
NTD3: 5'-nucleotidase (dCMP) | DCMP + H2O => Deoxycytidine + Phosphate | cytosol | 3.1.3.89 | WP_010232918.1 or WP_010236527.1 | -
DCYTD: Deoxycytidine deaminase | Deoxycytidine + H+ + H2O => Deoxyuridine + Ammonium | cytosol | 3.5.4.5 | WP_010233582.1 or WP_010240204.1 | -
NTPP4: Nucleoside triphosphate pyrophosphorylase (ctp) | CTP + H2O => CMP + H+ + Diphosphate | cytosol | 3.6.1.8 | WP_010235220.1 | -
RNTR3: Ribonucleoside triphosphate reductase  CTP | CTP + Reduced thioredoxin => DCTP + H2O + Oxidized thioredoxin | cytosol | 1.17.4.2 | WP_010236038.1 | -
DGUNC: Diguanylate cyclase | 2 GTP => 2 Diphosphate + Cyclic diguanosine monophosphate | cytosol | - | WP_010237605.1 or WP_010237859.1 or WP_010238236.1 or WP_010238759.1 or WP_010238974.1 or WP_010239401.1 | -
GTPHs: GTP amine hydrolysis (spontaneous) | GTP + H+ + H2O => Ammonium + XTP | cytosol | - | none (spontaneous) | -
NTPP11: Nucleoside triphosphate pyrophosphorylase (xtp) | H2O + XTP => H+ + Diphosphate + Xanthosine 5'-phosphate | cytosol | 3.6.1.66 | WP_010234486.1 | -
LDGUNPD: Linear diguanylate phosphodiesterase | H2O + 5-Phosphoguanylyl(3->5)guanosine => 2 GMP + H+ | cytosol | - | - | -
NDPK1: Nucleoside-diphosphate kinase (ATP:GDP) | ATP + GDP <=> ADP + GTP | cytosol | 2.7.4.6 | WP_010238074.1 | -
NDPK2: Nucleoside-diphosphate kinase (ATP:UDP) | ATP + UDP <=> ADP + UTP | cytosol | 2.7.4.6 | WP_010238074.1 | -
NTPP8: Nucleoside triphosphate pyrophosphorylase (utp) | H2O + UTP => H+ + Diphosphate + UMP | cytosol | 3.6.1.8 | WP_010235220.1 | -
RNTR4: Ribonucleoside triphosphate reductase  UTP | Reduced thioredoxin + UTP => DUTP + H2O + Oxidized thioredoxin | cytosol | 1.17.4.2 | WP_010236038.1 | -
NNATr: Nicotinate-nucleotide adenylyltransferase | ATP + H+ + Nicotinate D-ribonucleotide <=> Deamino-NAD+ + Diphosphate | cytosol | 2.7.7.18 | WP_010238896.1 | -
NTD4: 5'-nucleotidase (CMP) | CMP + H2O => Cytidine + Phosphate | cytosol | 3.1.3.91 | WP_010232918.1 or WP_010236527.1 | -
CYTD: Cytidine deaminase | Cytidine + H+ + H2O => Ammonium + Uridine | cytosol | 3.5.4.5 | WP_010233582.1 or WP_010240204.1 | -
NTD7: 5'-nucleotidase (AMP) | AMP + H2O => Adenosine + Phosphate | cytosol | 3.1.3.5 | WP_010232918.1 or WP_010236527.1 | -
NTP3: Nucleoside-triphosphatase (GTP) | GTP + H2O => GDP + H+ + Phosphate | cytosol | 3.6.5.6 | WP_010240294.1 | -
NTPP2: Nucleoside triphosphate pyrophosphorylase (gtp) | GTP + H2O => GMP + H+ + Diphosphate | cytosol | 3.6.1.8 | WP_010235220.1 | -
NTPP6: Nucleoside triphosphate pyrophosphorylase (atp) | ATP + H2O => AMP + H+ + Diphosphate | cytosol | 3.6.1.8 | WP_010235220.1 | -
RNDR1: Ribonucleoside-diphosphate reductase (ADP) | ADP + Reduced thioredoxin => DADP + H2O + Oxidized thioredoxin | cytosol | 1.17.4.1 | WP_010233449.1 or (WP_010234683.1 and WP_010234685.1) | -
DADK: Deoxyadenylate kinase | ATP + DAMP <=> ADP + DADP | cytosol | 2.7.4.3 | WP_010237743.1 or WP_010241114.1 | -
NDPK8: Nucleoside-diphosphate kinase (ATP:dADP) | ATP + DADP <=> ADP + DATP | cytosol | 2.7.4.6 | WP_010238074.1 | -
DATPHs: DATP amine hydrolysis (spontaneous) | DATP + H+ + H2O => DITP + Ammonium | cytosol | - | none (spontaneous) | -
NTPP10: Nucleoside triphosphate pyrophosphorylase (ditp) | DITP + H2O => DIMP + H+ + Diphosphate | cytosol | 3.6.1.66 | WP_010234486.1 or WP_010235220.1 | -
NTD12: 5'-nucleotidase (dIMP) | DIMP + H2O => Deoxyinosine + Phosphate | cytosol | - | - | -
NTPP5: Nucleoside triphosphate pyrophosphorylase (datp) | DATP + H2O => DAMP + H+ + Diphosphate | cytosol | 3.6.1.19 | WP_010235220.1 | -
NTD6: 5'-nucleotidase (dAMP) | DAMP + H2O => Deoxyadenosine + Phosphate | cytosol | 3.1.3.89 | WP_010232918.1 or WP_010236527.1 | -
RNDR2: Ribonucleoside-diphosphate reductase (GDP) | GDP + Reduced thioredoxin => DGDP + H2O + Oxidized thioredoxin | cytosol | 1.17.4.1 | WP_010233449.1 or (WP_010234683.1 and WP_010234685.1) | -
DGK1: Deoxyguanylate kinase (dGMP:ATP) | ATP + DGMP <=> ADP + DGDP | cytosol | 2.7.4.8 | WP_010240878.1 | -
NDPK5: Nucleoside-diphosphate kinase (ATP:dGDP) | ATP + DGDP <=> ADP + DGTP | cytosol | 2.7.4.6 | WP_010238074.1 | -
NTPP1: Nucleoside triphosphate pyrophosphorylase (dgtp) | DGTP + H2O => DGMP + H+ + Diphosphate | cytosol | 3.6.1.19 | WP_010235220.1 | -
NTD8: 5'-nucleotidase (dGMP) | DGMP + H2O => Deoxyguanosine + Phosphate | cytosol | 3.1.3.89 | WP_010232918.1 or WP_010236527.1 | -
NTPTP1: Nucleoside triphosphate tripolyhydrolase | DGTP + H2O => Deoxyguanosine + Inorganic triphosphate | cytosol | 3.1.5.1 | WP_010236470.1 | -
RNDR4: Ribonucleoside-diphosphate reductase (UDP) | Reduced thioredoxin + UDP => DUDP + H2O + Oxidized thioredoxin | cytosol | 1.17.4.1 | WP_010233449.1 or (WP_010234683.1 and WP_010234685.1) | -
RNTR1: Ribonucleoside triphosphate reductase  ATP | ATP + Reduced thioredoxin => DATP + H2O + Oxidized thioredoxin | cytosol | 1.17.4.2 | WP_010236038.1 | -
RNTR2: Ribonucleoside triphosphate reductase  GTP | GTP + Reduced thioredoxin => DGTP + H2O + Oxidized thioredoxin | cytosol | 1.17.4.2 | WP_010236038.1 | -